A KEGG organism pathway
Organism: Pandoraea fibrosis (Prokaryotes > Bacteria > Betaproteobacteria > Pandoraea)
Derived from the reference map by orthology, which does not show that the pathway is active here.

Reactions:
5-Fluoromuconolactone => 2-Maleylacetate. 5-Fluoromuconolactone + H2O <=> 2-Maleylacetate + Hydrofluoric acid (R08120, EC 3.1.1.45). Catalysed by carboxymethylenebutenolidase: PI93_023720, PI93_012050, PI93_004995.
4-Fluoromuconolactone => 2-Maleylacetate. 4-Fluoromuconolactone + H2O <=> 2-Maleylacetate + Hydrofluoric acid (R08121, EC 3.1.1.45). Catalysed by carboxymethylenebutenolidase: PI93_023720, PI93_012050, PI93_004995.

The pathway described above: Fluorobenzoate degradation - Pandoraea fibrosis
KEGG pathway pfib00364
Class: Metabolism > Xenobiotics biodegradation and metabolism
